Organism: Streptomyces kanamyceticus. Proteins placed by automatic annotation (unreviewed entries).

Member: apolipoprotein N-acyltransferase (EC 2.3.1.269). Genes: lnt (CP970_38815, A0A5J6GNW0)
  N-terminal S-1,2-diacyl-sn-glyceryl-L-cysteinyl-[lipoprotein] + a glycerophospholipid = N-acyl-S-1,2-diacyl-sn-glyceryl-L-cysteinyl-[lipoprotein] + a 2-acyl-sn-glycero-3-phospholipid + H(+) [RHEA:48228]

Pathway: lipoprotein biosynthesis (N-acyl transfer) (protein modification) in Streptomyces kanamyceticus.
